MapMan bin: Vesicle trafficking > post-Golgi trafficking > vesicle tethering > Golgin-mediated tethering > golgin (GC2)
Species: Solanum tuberosum
Database: MapMan bin assignment (PLAZA 5.0)
Identifier: 22.3.4.10.4
Parent bin: Vesicle trafficking > post-Golgi trafficking > vesicle tethering > Golgin-mediated tethering

Genes assigned to this bin (1):
- LOC102600308 (golgin candidate 2)
